L-valine biosynthesis in Rhodovulum strictum

Class: Amino-acid biosynthesis. Proteins placed by automatic annotation (unreviewed entries).

Sub-pathway: L-valine from pyruvate
Step 1 of 4: acetolactate synthase (EC 2.2.1.6). Genes: ilvN (GH815_05460, A0A844B7R4), GH815_05455 (A0A844BHJ7)
  2 pyruvate + H(+) = (2S)-2-acetolactate + CO2 [RHEA:25249]
Step 2 of 4: ketol-acid reductoisomerase (NADP(+)) (EC 1.1.1.86); ketol-acid reductoisomerase [NAD(P)(+)] (EC 1.1.1.383). Genes: ilvC (GH815_07440, A0A844B8T1)
  (2R)-2,3-dihydroxy-3-methylbutanoate + NADP(+) = (2S)-2-acetolactate + NADPH + H(+) [RHEA:22068]
  (2R,3R)-2,3-dihydroxy-3-methylpentanoate + NADP(+) = (S)-2-ethyl-2-hydroxy-3-oxobutanoate + NADPH + H(+) [RHEA:13493]
Step 3 of 4: dihydroxy-acid dehydratase (EC 4.2.1.9). Genes: ilvD (GH815_08245, A0A844BIV6)
  (2R)-2,3-dihydroxy-3-methylbutanoate = 3-methyl-2-oxobutanoate + H2O [RHEA:24809]
  (2R,3R)-2,3-dihydroxy-3-methylpentanoate = (S)-3-methyl-2-oxopentanoate + H2O [RHEA:27694]
Step 4 of 4: branched-chain-amino-acid transaminase (EC 2.6.1.42). Genes: ilvE (GH815_14860, A0A844BIH6)
  L-isoleucine + 2-oxoglutarate = (S)-3-methyl-2-oxopentanoate + L-glutamate [RHEA:24801]
  L-valine + 2-oxoglutarate = 3-methyl-2-oxobutanoate + L-glutamate [RHEA:24813]
  L-leucine + 2-oxoglutarate = 4-methyl-2-oxopentanoate + L-glutamate [RHEA:18321]
